L-valine biosynthesis in Aurantibacter aestuarii

Class: Amino-acid biosynthesis. Proteins placed by automatic annotation (unreviewed entries).

Sub-pathway: L-valine from pyruvate
Step 1 of 4: acetolactate synthase (EC 2.2.1.6). Genes: ilvB (C7H52_05675, A0A2T1NE88), ilvN (C7H52_05680, A0A2T1NE93)
  2 pyruvate + H(+) = (2S)-2-acetolactate + CO2 [RHEA:25249]
Step 2 of 4: ketol-acid reductoisomerase (NADP(+)) (EC 1.1.1.86); ketol-acid reductoisomerase [NAD(P)(+)] (EC 1.1.1.383). Genes: ilvC (C7H52_05685, A0A2T1NE85)
  (2R)-2,3-dihydroxy-3-methylbutanoate + NADP(+) = (2S)-2-acetolactate + NADPH + H(+) [RHEA:22068]
  (2R,3R)-2,3-dihydroxy-3-methylpentanoate + NADP(+) = (S)-2-ethyl-2-hydroxy-3-oxobutanoate + NADPH + H(+) [RHEA:13493]
Step 3 of 4: dihydroxy-acid dehydratase (EC 4.2.1.9). Genes: ilvD (C7H52_05670, A0A2T1NE89)
  (2R)-2,3-dihydroxy-3-methylbutanoate = 3-methyl-2-oxobutanoate + H2O [RHEA:24809]
  (2R,3R)-2,3-dihydroxy-3-methylpentanoate = (S)-3-methyl-2-oxopentanoate + H2O [RHEA:27694]
Step 4 of 4: branched-chain-amino-acid transaminase (EC 2.6.1.42). Genes: C7H52_10455 (A0A2T1NA03), ilvE (C7H52_05665, A0A2T1NE87)
  L-isoleucine + 2-oxoglutarate = (S)-3-methyl-2-oxopentanoate + L-glutamate [RHEA:24801]
  L-valine + 2-oxoglutarate = 3-methyl-2-oxobutanoate + L-glutamate [RHEA:24813]
  L-leucine + 2-oxoglutarate = 4-methyl-2-oxopentanoate + L-glutamate [RHEA:18321]
